A KEGG organism pathway
Organism: Niallia tiangongensis (Prokaryotes > Bacteria > Bacilli > Niallia)
The steps and any description are KEGG's general ones. This genome's genes are matched to them by orthology.

[Reactions]
- Oxaloacetate + Propanoyl-CoA <=> 2-Methylcitrate. 2-Methylcitrate + CoA <=> Propanoyl-CoA + Oxaloacetate + H2O (R00931, EC 2.3.3.5). Catalysed by 2-methylcitrate synthase: citZ (AB3U99_17095).
- (Z)-But-2-ene-1,2,3-tricarboxylate <=> (2S,3R)-3-Hydroxybutane-1,2,3-tricarboxylate. (2S,3R)-3-Hydroxybutane-1,2,3-tricarboxylate <=> (Z)-But-2-ene-1,2,3-tricarboxylate + H2O (R04425, EC 4.2.1.99). Catalysed by aconitate hydratase A / 2-methylisocitrate dehydratase: acnA (AB3U99_11900).
- Propanoyl-CoA <=> Propionyladenylate. Propionyladenylate + CoA <=> AMP + Propanoyl-CoA (R00926, EC 6.2.1.1). Catalysed by acetyl-CoA synthetase: AB3U99_17375, acsA (AB3U99_23575).
- Propionyladenylate <=> Propanoate. ATP + Propanoate <=> Diphosphate + Propionyladenylate (R01354, EC 6.2.1.1). Catalysed by acetyl-CoA synthetase: AB3U99_17375, acsA.
- Propanoyl phosphate <=> Propanoyl-CoA. Propanoyl-CoA + Orthophosphate <=> Propanoyl phosphate + CoA (R00921, EC 2.3.1.8). Catalysed by phosphate acetyltransferase: pta (AB3U99_22835); putative phosphotransacetylase: AB3U99_03065.
- 2-Oxobutanoate <=> Propanoyl-CoA. 2-Oxobutanoate + CoA <=> Propanoyl-CoA + Formate (R06987, EC 2.3.1.54). Catalysed by formate C-acetyltransferase: pflB (AB3U99_12155).
- Thiamin diphosphate + 2-Oxobutanoate => 2-(alpha-Hydroxypropyl)thiamine diphosphate. 2-Oxobutanoate + Thiamin diphosphate <=> 2-(alpha-Hydroxypropyl)thiamine diphosphate + CO2 (R10996, EC 1.2.4.4). Catalysed by 2-oxoisovalerate dehydrogenase E1 component subunit alpha: AB3U99_15280; 2-oxoisovalerate dehydrogenase E1 component subunit beta: AB3U99_15275.
- 2-(alpha-Hydroxypropyl)thiamine diphosphate + Enzyme N6-(lipoyl)lysine <=> Enzyme N6-(S-propyldihydrolipoyl)lysine + Thiamin diphosphate (R10997, EC 1.2.4.4). Catalysed by 2-oxoisovalerate dehydrogenase E1 component subunit alpha: AB3U99_15280; 2-oxoisovalerate dehydrogenase E1 component subunit beta: AB3U99_15275.
- Enzyme N6-(S-propyldihydrolipoyl)lysine => Enzyme N6-(dihydrolipoyl)lysine + Propanoyl-CoA. Propanoyl-CoA + Enzyme N6-(dihydrolipoyl)lysine <=> CoA + Enzyme N6-(S-propyldihydrolipoyl)lysine (R10998, EC 2.3.1.168). Catalysed by 2-oxoisovalerate dehydrogenase E2 component (dihydrolipoyl transacylase): AB3U99_15270.
- Enzyme N6-(dihydrolipoyl)lysine => Enzyme N6-(lipoyl)lysine. Enzyme N6-(dihydrolipoyl)lysine + NAD+ <=> Enzyme N6-(lipoyl)lysine + NADH + H+ (R07618, EC 1.8.1.4). Catalysed by dihydrolipoyl dehydrogenase: lpdA (AB3U99_09100), lpdA (AB3U99_15285).
- Propanoate <=> Propanoyl phosphate. ATP + Propanoate <=> ADP + Propanoyl phosphate (R01353, EC 2.7.2.1). Catalysed by acetate kinase: AB3U99_17330.
- beta-Alanine <=> 3-Oxopropanoate. beta-Alanine + 2-Oxoglutarate <=> 3-Oxopropanoate + L-Glutamate (R00908, EC 2.6.1.19). Catalysed by 4-aminobutyrate aminotransferase: AB3U99_21150.
- Acetyl-CoA => Malonyl-CoA. ATP + Acetyl-CoA + HCO3- <=> ADP + Orthophosphate + Malonyl-CoA (R00742, EC 6.4.1.2). Catalysed by acetyl-CoA carboxylase, biotin carboxylase subunit: accC (AB3U99_15370); acetyl-CoA carboxylase carboxyl transferase subunit alpha: accA (AB3U99_17235); acetyl-CoA carboxylase carboxyl transferase subunit beta: accD (AB3U99_17240); acetyl-CoA carboxylase biotin carboxyl carrier protein: accB (AB3U99_15375).
- Succinate <=> Succinyl-CoA. ATP + Succinate + CoA <=> ADP + Orthophosphate + Succinyl-CoA (R00405, EC 6.2.1.5). Catalysed by succinyl-CoA synthetase alpha subunit: sucD (AB3U99_09820); succinyl-CoA synthetase beta subunit: sucC (AB3U99_09815).
- 2-Hydroxybutanoic acid <=> 2-Oxobutanoate. 2-Hydroxybutanoic acid + NAD+ <=> 2-Oxobutanoate + NADH + H+ (R01000, EC 1.1.1.27). Catalysed by L-lactate dehydrogenase: AB3U99_12670, AB3U99_23265.
- Glycerone phosphate => Methylglyoxal. Glycerone phosphate <=> Methylglyoxal + Orthophosphate (R01016, EC 4.2.3.3). Catalysed by methylglyoxal synthase: mgsA (AB3U99_14420).
- (S)-Lactaldehyde <=> Methylglyoxal. (S)-Lactaldehyde + NADP+ <=> Methylglyoxal + NADPH + H+ (R02260, EC 1.1.1.283). Catalysed by methylglyoxal/glyoxal reductase: AB3U99_05830, AB3U99_18860, AB3U99_19445, AB3U99_24090.

The pathway described above: Propanoate metabolism - Niallia tiangongensis
KEGG pathway ntgc00640
Class: Metabolism > Carbohydrate metabolism
